Organism: Noviherbaspirillum sedimenti. Proteins placed by automatic annotation (unreviewed entries).

Sub-pathway: UDP-N-acetyl-alpha-D-glucosamine from N-acetyl-alpha-D-glucosamine 1-phosphate
Step 1 of 1: UDP-N-acetylglucosamine diphosphorylase (EC 2.7.7.23); glucosamine-1-phosphate N-acetyltransferase (EC 2.3.1.157). Genes: glmU (D3878_13170, A0A3A3G399)
  N-acetyl-alpha-D-glucosamine 1-phosphate + UTP + H(+) = UDP-N-acetyl-alpha-D-glucosamine + diphosphate [RHEA:13509]
  alpha-D-glucosamine 1-phosphate + acetyl-CoA = N-acetyl-alpha-D-glucosamine 1-phosphate + CoA + H(+) [RHEA:13725]

Pathway: UDP-N-acetyl-alpha-D-glucosamine biosynthesis (nucleotide-sugar biosynthesis) in Noviherbaspirillum sedimenti.
